One subsystem of AGORA2 Lachnospiraceae nov ERR1022277, a genome-scale metabolic model of Lachnospiraceae nov ERR1022277, version 2.01: 3 reactions and 4 genes.
Reactions are grouped by the subsystem they have in other AGORA2 strains.

1. Glyoxylate Oxidase
   glyoxylate + Water + Nicotinamide adenine dinucleotide → 2 proton + Nicotinamide adenine dinucleotide - reduced + oxalate(2-)  (cytoplasm)
   Genes: ERR1022277.contigs.RAST.CDS.1420

2. Phosphoglycolate Phosphatase, EC 3.1.3.18
   2-phosphonatoglycolate(3-) + Water → glycolate + hydrogenphosphate  (cytoplasm)
   Genes: ERR1022277.contigs.RAST.CDS.1338

3. L(+)-tartrate dehydratase, EC 4.2.1.32
   L-tartrate → Water + Oxaloacetate  (cytoplasm)
   Genes: ERR1022277.contigs.RAST.CDS.700 or ERR1022277.contigs.RAST.CDS.699

Subsystem: Glyoxylate and dicarboxylate metabolism